# C.cajan_30491 targets

Organism: Cajanus cajan
Source: PlantRegMap
Method: promoter motif matches that lie in conserved elements or pass the FunTFBS conservation filter

Targets with a functional binding site (FunTFBS) (9):
C.cajan_37536, C.cajan_41934, C.cajan_16621, C.cajan_10576, C.cajan_28062, C.cajan_09870, C.cajan_07570, C.cajan_13803, C.cajan_16977

Targets with a motif in a conserved element (22):
C.cajan_18646, C.cajan_12508, C.cajan_26922, C.cajan_24852, C.cajan_06969, C.cajan_25558, C.cajan_14154, C.cajan_12478, C.cajan_02970, C.cajan_01033, C.cajan_31831, C.cajan_28969, C.cajan_07167, C.cajan_25670, C.cajan_09620, C.cajan_02969, C.cajan_16496, C.cajan_09621, C.cajan_04521, C.cajan_04429, C.cajan_07650, C.cajan_28958
